# BC028528
Organism: Mus musculus (translated from human by orthology)
Evidence: text mining, prediction, high-throughput screens or automatic expansion of pathway diagrams; not curated as such by hand
Identifier: Q8R2K8
Protein name: Uncharacterized protein C1orf54 homolog

Text-mined or predicted regulation:
Transcription factors without a cited paper, each regulates transcription of BC028528: Ctcf, E2f4, Egr1, Ets1, Hnf4a, Tfap2c [PAZAR, DoRothEA confidence D]